L-cysteine biosynthesis in Fusarium oxysporum f. sp. raphani 54005

Class: Amino-acid biosynthesis. Proteins placed by automatic annotation (unreviewed entries).

Sub-pathway: L-cysteine from L-homocysteine and L-serine
Step 1 of 2: cystathionine beta-synthase (EC 4.2.1.22). Genes: FOQG_08298 (X0C2V0)
  L-homocysteine + L-serine = L,L-cystathionine + H2O [RHEA:10112]
